A KEGG organism pathway
Organism: Methylobacterium currus (Prokaryotes > Bacteria > Alphaproteobacteria > Methylobacterium)
Derived from the reference map by orthology, which does not show that the pathway is active here.

Genes:
* DA075_27145: aspartate racemase [K01779; EC 5.1.1.13]

Name of this pathway: Nonribosomal peptide structures - Methylobacterium currus
KEGG pathway mee01054
Class: Metabolism > Metabolism of terpenoids and polyketides
